FMN biosynthesis in Paenibacillus zeisoli

Class: Cofactor biosynthesis. Proteins placed by automatic annotation (unreviewed entries).

Sub-pathway: FMN from riboflavin (ATP route)
Step 1 of 1: riboflavin kinase (EC 2.7.1.26); FAD synthase (EC 2.7.7.2). Genes: EJP77_13115 (A0A433X6T9)
  riboflavin + ATP = FMN + ADP + H(+) [RHEA:14357]
  FMN + ATP + H(+) = FAD + diphosphate [RHEA:17237]
